Pathway: Cationic antimicrobial peptide (CAMP) resistance - Photorhabdus akhurstii
KEGG pathway pakh01503
Organism: Photorhabdus akhurstii (Prokaryotes > Bacteria > Enterobacteria > Photorhabdus)
Derived from the reference map by orthology, which does not show that the pathway is active here.
Class: Human Diseases > Drug resistance: antimicrobial

Cationic antimicrobial peptides (CAMPs) play an important role in host defense against microbial infection and are key components of the innate immune response. These are found among all classes of life ranging from prokaryotes to humans. In addition to the natural peptides, thousands of synthetic variants have been produced. CAMPs weaken the integrity of the bacterial inner and outer membranes and subsequently kill bacterial cells. On the other hand, bacteria have developed a number of mechanisms against CAMPs. These resistance mechanisms include decreased affinity to CAMPs by substitution of anionic cell surface constituents with cationic molecules; biosynthesis and crosslinking of cell envelope components; external trapping mechanisms that bind or neutralize the CAMPs by direct secretion of proteins, or the release of CAMPs binding molecules from the host cell surface; membrane efflux pumps; and production of peptidases.

Interactions and regulation (reference wiring, genes placed by orthology):
* Key: -> activation, -| inhibition, => induced expression, =| repressed expression, --- binding, -+- dissociation, ..> indirect effect, -/- lost interaction, ... state change.
* C18G peptide -> B0X70_14315 [phoQ]
* B0X70_14315 [phoQ] -> B0X70_14310 [phoP]
* B0X70_14310 [phoP] => B0X70_13555 [arnB]; B0X70_13550 [arnC]; B0X70_13545 [arnA]; B0X70_13540 [arnD]; B0X70_13530 [arnE]; B0X70_13525 [arnF]
* B0X70_03745 [prtC]/B0X70_16875 [prtC] -| LL-37
* B0X70_13135 [sapA] --- B0X70_13140 [sapB]
* B0X70_13150 [sapD] --- B0X70_13140 [sapB]
* B0X70_13155 [sapF] --- B0X70_13145 [sapC]
* B0X70_03940 [cutF] -> B0X70_24540 [cpxA]
* B0X70_24540 [cpxA] -> B0X70_24535 [cpxR]
* B0X70_24535 [cpxR] => amiC/B0X70_23095 [amiABC]; B0X70_13285 [ldtA_B_C_E]; B0X70_01820 [dsbA]
* B0X70_19175 [acrA] --- B0X70_19180 [acrB]
* the complex of B0X70_19175 [acrA] + B0X70_19180 [acrB] --- B0X70_13480 [tolC]/B0X70_19790 [tolC]
* B0X70_03905 [lpxA] -> KDO2-lipid A
* B0X70_02475 [dltD] --- B0X70_02470 [dltB]
* B0X70_02480 [dltC] --- D-Alanine

Genes:
* B0X70_14315: sensor protein PhoQ [K07637; EC 2.7.13.3]
* B0X70_14310: DNA-binding response regulator [K07660]
* B0X70_14195: phospholipid:lipid
* B0X70_13555: UDP-4-amino-4-deoxy-L-arabinose--oxoglutarate aminotransferase [K07806; EC 2.6.1.87]
* B0X70_13550: undecaprenyl-phosphate 4-deoxy-4-formamido-L-arabinose transferase [K10012; EC 2.4.2.53]
* B0X70_13545: bifunctional UDP-glucuronic acid oxidase/UDP-4-amino-4-deoxy-L-arabinose formyltransferase [K10011; EC 2.1.2.13, 1.1.1.305]
* B0X70_13540: 4-deoxy-4-formamido-L-arabinose-phosphoundecaprenol deformylase [K13014; EC 3.5.1.-]
* B0X70_13535: 4-amino-4-deoxy-L-arabinose lipid
* B0X70_13530: 4-amino-4-deoxy-L-arabinose-phospho-UDP flippase [K12962]
* B0X70_13525: 4-amino-4-deoxy-L-arabinose-phospho-UDP flippase [K12963]
* B0X70_13135: peptide ABC transporter substrate-binding protein SapA [K19226]
* B0X70_13140: antimicrobial peptide ABC transporter permease SapB [K19227]
* B0X70_13145: antimicrobial peptide ABC transporter permease SapC [K19228]
* B0X70_13150: ABC transporter ATP-binding protein [K19229]
* B0X70_13155: ABC transporter ATP-binding protein [K19230]
* B0X70_03745: serine 3-dehydrogenase [K01406; EC 3.4.24.40]
* B0X70_16875: serine 3-dehydrogenase [K01406; EC 3.4.24.40]
* B0X70_03940: copper homeostasis/adhesion lipoprotein NlpE [K06079]
* B0X70_24540: two-component system sensor histidine kinase CpxA [K07640; EC 2.7.13.3]
* B0X70_24535: DNA-binding response regulator [K07662]
* amiC (B0X70_03680): N-acetylmuramoyl-L-alanine amidase [K01448; EC 3.5.1.28]
* B0X70_23095: N-acetylmuramoyl-L-alanine amidase AmiB [K01448; EC 3.5.1.28]
* B0X70_13285: L,D-transpeptidase [K19236]
* B0X70_01820: protein disulfide oxidoreductase DsbA [K03673; EC 1.8.4.15]
* B0X70_01850: peptidylprolyl isomerase
* B0X70_19175: MexE family multidrug efflux RND transporter periplasmic adaptor subunit [K03585]
* B0X70_19180: multidrug efflux RND transporter permease subunit [K18138]
* B0X70_13480: hypothetical protein [K12340]
* B0X70_19790: outer membrane channel protein TolC [K12340]
* B0X70_03905: acyl-[acyl-carrier-protein]--UDP-N-acetylglucosamine O-acyltransferase [K00677; EC 2.3.1.129]
* B0X70_02465: hypothetical protein [K03367; EC 6.1.1.13]
* B0X70_02470: hypothetical protein [K03739]
* B0X70_02480: hypothetical protein [K14188; EC 6.1.1.13]
* B0X70_02475: hypothetical protein [K03740]
